CTP biosynthesis via de novo pathway in Legionella brunensis

Class: Pyrimidine metabolism. Proteins placed by automatic annotation (unreviewed entries).

Sub-pathway: UDP from UMP (UMPK route)
Step 1 of 1: UMP kinase (EC 2.7.4.22). Genes: pyrH (Lbru_0469, A0A0W0ST63)
  UMP + ATP = UDP + ADP [RHEA:24400]

Sub-pathway: CTP from UDP
Step 2 of 2: CTP synthase (glutamine hydrolyzing) (EC 6.3.4.2). Genes: pyrG (Lbru_0412, A0A0W0SST9)
  UTP + L-glutamine + ATP + H2O = CTP + L-glutamate + ADP + phosphate + 2 H(+) [RHEA:26426]
  L-glutamine + H2O = L-glutamate + NH4(+) [RHEA:15889]
  UTP + NH4(+) + ATP = CTP + ADP + phosphate + 2 H(+) [RHEA:16597]
